Organism: Oryza alta
Source: MapMan bin assignment (PLAZA 5.0)

Genes assigned to this bin (14):
GWHGAZTO010816 GWHGAZTO039976 GWHGAZTO014414 GWHGAZTO073591 GWHGAZTO088754 GWHGAZTO045852 GWHGAZTO062928 GWHGAZTO089023 GWHGAZTO094058 GWHGAZTO077398 GWHGAZTO065849 GWHGAZTO027527 GWHGAZTO047392 GWHGAZTO023021

MapMan bin: Protein modification > phosphorylation > TKL protein kinase superfamily > receptor-like protein kinase (RLCK-VI)
Identifier: 18.4.1.36
Parent bin: Protein modification > phosphorylation > TKL protein kinase superfamily
